Galactose metabolism in Anaerobacillus alkaliphilus

Class: Carbohydrate metabolism. Proteins placed by automatic annotation (unreviewed entries).

Member: UDP-glucose 4-epimerase (EC 5.1.3.2). Genes: galE (DS745_21875, A0A4V1LFT1)
  UDP-alpha-D-glucose = UDP-alpha-D-galactose [RHEA:22168]
